# RNA degradation - Thermoflavifilum sp.
KEGG pathway theo03018
Organism: Thermoflavifilum sp. (Prokaryotes > Bacteria > Bacteroidota > Thermoflavifilum)
Genes are placed on KEGG's reference pathway by orthology. The organism may not use every step.
Class: Genetic Information Processing > Folding, sorting and degradation

Genes:
* eno (IMW88_06475): phosphopyruvate hydratase [K01689; EC 4.2.1.11]
* IMW88_01345: polyribonucleotide nucleotidyltransferase [K00962; EC 2.7.7.8]
* rnr (IMW88_00645): ribonuclease R [K12573; EC 3.1.13.1]
* IMW88_08530: DEAD/DEAH box helicase [K05592; EC 5.6.2.7]
* recQ (IMW88_04625): DNA helicase RecQ [K03654; EC 5.6.2.4]
* IMW88_06945: RecQ family ATP-dependent DNA helicase [K03654; EC 5.6.2.4]
* rho (IMW88_04315): transcription termination factor Rho [K03628]
* rny (IMW88_06405): ribonuclease Y [K18682; EC 3.1.-.-]
* pfkA (IMW88_10970): 6-phosphofructokinase [K00850; EC 2.7.1.11]
* dnaK (IMW88_08190): molecular chaperone DnaK [K04043]
* groL (IMW88_11295): chaperonin GroEL [K04077; EC 5.6.1.7]
* ppk1 (IMW88_11885): polyphosphate kinase 1 [K00937; EC 2.7.4.1]
* IMW88_02160: HD domain-containing protein [K00970; EC 2.7.7.19]
